Organism: Dickeya poaceiphila. Proteins placed by automatic annotation (unreviewed entries).

Sub-pathway: L-cysteine from L-serine
Step 1 of 2: serine O-acetyltransferase (EC 2.3.1.30). Genes: cysE (Dpoa569_0003771, A0A5B8IK22)
  L-serine + acetyl-CoA = O-acetyl-L-serine + CoA [RHEA:24560]
Step 2 of 2: cysteine synthase (EC 2.5.1.47). Genes: cysK (Dpoa569_0003167, A0A5B8I8Y3), cysM (Dpoa569_0003173, A0A5B8ICA6)
  O-acetyl-L-serine + hydrogen sulfide = L-cysteine + acetate [RHEA:14829]

Pathway: L-cysteine biosynthesis (amino-acid biosynthesis) in Dickeya poaceiphila.
